Organism: Malus domestica
Source: MapMan bin assignment (PLAZA 5.0)

P1 family (21):
MD11G1199600, MD16G1252700, MD01G1184300, MD02G1192500, MD05G1247900, MD14G1102600, MD13G1152700, MD13G1244500, MD06G1080800, MD09G1288500, MD10G1228800, MD02G1179100, MD15G1049400, MD15G1288700, MD03G1138700, MD05G1044900, MD06G1080900, MD00G1104400, MD01G1183400, MD01G1183700, MD01G1184000

P2 family (31):
MD02G1298100 MD15G1067300 MD07G1154700 MD08G1080200 MD12G1240600 MD11G1117700 MD04G1116400 MD11G1278100 MD12G1132100 MD07G1026000 MD16G1245600 MD08G1085600 MD13G1241000 MD15G1425900 MD12G1080700 MD15G1426200 MD02G1185000 MD14G1077000 MD12G1080800 MD09G1122800 MD17G1146100 MD08G1085200 MD15G1070800 MD17G1113500 MD04G1223800
MD16G1246100 MD15G1429900 MD15G1296400 MD16G1201800 MD09G1160300 MD13G1201600

P3 family (15):
MD02G1011600, MD02G1216000, MD03G1197700, MD03G1197800, MD04G1058300, MD06G1186400, MD08G1130200, MD09G1171300, MD09G1223600, MD13G1247200, MD14G1192600, MD15G1108400, MD16G1254200, MD17G1046600, MD17G1155800

P4 family (24):
MD02G1263000, MD07G1057000, MD04G1175700, MD05G1280600, MD09G1280100, MD07G1054900, MD05G1238200, MD16G1051100, MD17G1235400, MD09G1032100, MD09G1190200, MD07G1056900, MD09G1243400, MD17G1286800, MD13G1050400, MD16G1082100, MD10G1216500, MD13G1083400, MD17G1033800, MD14G1219500, MD10G1238400, MD12G1190000, MD06G1209100, MD17G1173300

P5 family (2):
MD15G1415900, MD08G1222500

MapMan bin: Solute transport > primary active transport > P-type ATPase superfamily
Identifier: 24.1.2
Parent bin: Solute transport > primary active transport
Child terms with annotated genes: Solute transport > primary active transport > P-type ATPase superfamily > P1 family (21); Solute transport > primary active transport > P-type ATPase superfamily > P2 family (31); Solute transport > primary active transport > P-type ATPase superfamily > P3 family (15); Solute transport > primary active transport > P-type ATPase superfamily > P4 family (24); Solute transport > primary active transport > P-type ATPase superfamily > P5 family (2)
